Organism: Muricoccus nepalensis. Proteins placed by automatic annotation (unreviewed entries).

Sub-pathway: UDP-alpha-D-glucuronate from UDP-alpha-D-glucose
Step 1 of 1: UDP-glucose 6-dehydrogenase (EC 1.1.1.22). Genes: EAH89_07035 (A0A502GCN6)
  UDP-alpha-D-glucose + 2 NAD(+) + H2O = UDP-alpha-D-glucuronate + 2 NADH + 3 H(+) [RHEA:23596]

Pathway: UDP-alpha-D-glucuronate biosynthesis (nucleotide-sugar biosynthesis) in Muricoccus nepalensis.
